Zpz_sc01642.1.g00060.1.am.mk targets
Zoysia pacifica, PlantRegMap

Method: promoter motif matches that lie in conserved elements or pass the FunTFBS conservation filter

Targets with a functional binding site (FunTFBS) (13):
Zpz_sc01213.1.g00010.1.am.mk, Zpz_sc00526.1.g00040.1.am.mk, Zpz_sc02003.1.g00100.1.am.mk, Zpz_sc00025.1.g00030.1.am.mk, Zpz_sc00526.1.g00050.1.am.mk, Zpz_sc03240.1.g00010.1.sm.mk, Zpz_sc02506.1.g00140.1.sm.mkhc, Zpz_sc00553.1.g00290.1.sm.mkhc, Zpz_sc04966.1.g00010.1.am.mk, Zpz_sc00856.1.g00040.1.am.mk, Zpz_sc03030.1.g00020.1.am.mk, Zpz_sc00110.1.g00670.1.am.mkhc, Zpz_sc00288.1.g00140.1.am.mk

Targets with a motif in a conserved element (364):
Zpz_sc01694.1.g00200.1.sm.mkhc, Zpz_sc00690.1.g00240.1.sm.mkhc, Zpz_sc00267.1.g00240.1.sm.mkhc, Zpz_sc01213.1.g00130.1.am.mk, Zpz_sc01673.1.g00020.1.am.mk, Zpz_sc00452.1.g00070.1.sm.mkhc, Zpz_sc00395.1.g00140.1.am.mk, Zpz_sc01350.1.g00060.1.sm.mkhc, Zpz_sc00723.1.g00070.1.sm.mk, Zpz_sc01588.1.g00050.1.sm.mk, Zpz_sc03675.1.g00020.1.am.mk, Zpz_sc00931.1.g00200.1.am.mkhc, Zpz_sc01930.1.g00130.1.sm.mk, Zpz_sc00033.1.g00020.1.sm.mkhc, Zpz_sc03185.1.g00030.1.sm.mkhc, Zpz_sc01090.1.g00130.1.sm.mkhc, Zpz_sc01305.1.g00020.1.es.mkhc, Zpz_sc00321.1.g00120.1.am.mk, Zpz_sc00149.1.g00690.1.sm.mk, Zpz_sc00414.1.g00180.1.sm.mkhc, Zpz_sc01408.1.g00050.1.sm.mkhc, Zpz_sc02059.1.g00010.1.sm.mkhc, Zpz_sc00026.1.g01230.1.am.mk, Zpz_sc01894.1.g00170.1.sm.mkhc, Zpz_sc00700.1.g00020.1.am.mkhc,
Zpz_sc02794.1.g00040.1.am.mk, Zpz_sc01078.1.g00200.1.am.mk, Zpz_sc00058.1.g00140.1.am.mk, Zpz_sc01028.1.g00110.1.sm.mkhc, Zpz_sc02468.1.g00160.1.am.mk, Zpz_sc00406.1.g00430.1.sm.mkhc, Zpz_sc01229.1.g00030.1.sm.mkhc, Zpz_sc00030.1.g00840.1.am.mk, Zpz_sc00699.1.g00110.1.am.mk, Zpz_sc00518.1.g00120.1.am.mk, Zpz_sc00465.1.g00200.1.sm.mk, Zpz_sc00660.1.g00040.1.am.mk, Zpz_sc02904.1.g00040.1.am.mk, Zpz_sc02202.1.g00060.1.am.mk, Zpz_sc00424.1.g00160.1.am.mk, Zpz_sc00800.1.g00010.1.am.mkhc, Zpz_sc01845.1.g00020.1.sm.mk, Zpz_sc00181.1.g00520.1.am.mk, Zpz_sc01220.1.g00150.1.am.mk, Zpz_sc01704.1.g00040.1.am.mk, Zpz_sc02997.1.g00100.1.sm.mk, Zpz_sc00717.1.g00260.1.es.mkhc, Zpz_sc00239.1.g00420.1.am.mk, Zpz_sc00655.1.g00060.1.sm.mk, Zpz_sc00001.1.g01160.1.sm.mkhc,
Zpz_sc01627.1.g00180.1.am.mk, Zpz_sc02089.1.g00040.1.am.mk, Zpz_sc03071.1.g00080.1.sm.mk, Zpz_sc01795.1.g00020.1.sm.mk, Zpz_sc03391.1.g00080.1.am.mk, Zpz_sc00053.1.g00630.1.am.mk, Zpz_sc00584.1.g00060.1.am.mk, Zpz_sc00148.1.g00270.1.sm.mkhc, Zpz_sc00293.1.g00110.1.am.mk, Zpz_sc03342.1.g00020.1.am.mkhc, Zpz_sc00051.1.g00120.1.am.mk, Zpz_sc00857.1.g00280.1.sm.mkhc, Zpz_sc02733.1.g00020.1.am.mkhc, Zpz_sc00875.1.g00210.1.am.mk, Zpz_sc00371.1.g00200.1.sm.mk, Zpz_sc01709.1.g00100.1.am.mk, Zpz_sc03590.1.g00040.1.sm.mk, Zpz_sc03091.1.g00020.1.am.mk, Zpz_sc00889.1.g00010.1.sm.mk, Zpz_sc01446.1.g00040.1.am.mk, Zpz_sc00123.1.g00150.1.am.mkhc, Zpz_sc01609.1.g00120.1.am.mkhc, Zpz_sc00322.1.g00160.1.sm.mk, Zpz_sc01049.1.g00020.1.am.mk, Zpz_sc01801.1.g00120.1.sm.mk,
Zpz_sc02919.1.g00070.1.sm.mk, Zpz_sc00322.1.g00310.1.am.mk, Zpz_sc00935.1.g00050.1.sm.mkhc, Zpz_sc02677.1.g00040.1.sm.mk, Zpz_sc01324.1.g00170.1.sm.mkhc, Zpz_sc00481.1.g00090.1.sm.mk, Zpz_sc02189.1.g00090.1.am.mk, Zpz_sc02359.1.g00080.1.sm.mk, Zpz_sc01072.1.g00120.1.sm.mkhc, Zpz_sc00095.1.g00610.1.sm.mk, Zpz_sc01828.1.g00080.1.am.mk, Zpz_sc01915.1.g00060.1.am.mk, Zpz_sc02089.1.g00050.1.sm.mk, Zpz_sc00587.1.g00060.1.sm.mk, Zpz_sc00128.1.g00100.1.sm.mkhc, Zpz_sc02840.1.g00110.1.am.mk, Zpz_sc00033.1.g00370.1.am.mk, Zpz_sc01248.1.g00240.1.am.mk, Zpz_sc00587.1.g00130.1.sm.mkhc, Zpz_sc02676.1.g00050.1.sm.mkhc, Zpz_sc03375.1.g00030.1.am.mk, Zpz_sc00294.1.g00150.1.sm.mkhc, Zpz_sc03845.1.g00040.1.am.mk, Zpz_sc01521.1.g00060.1.sm.mkhc, Zpz_sc01598.1.g00110.1.sm.mk,
Zpz_sc00062.1.g00200.1.sm.mkhc, Zpz_sc02919.1.g00080.1.sm.mk, Zpz_sc01032.1.g00100.1.sm.mk, Zpz_sc00113.1.g00310.1.sm.mk, Zpz_sc00547.1.g00070.1.sm.mkhc, Zpz_sc00084.1.g00200.1.am.mk, Zpz_sc00660.1.g00260.1.sm.mkhc, Zpz_sc00858.1.g00210.1.am.mkhc, Zpz_sc00644.1.g00040.1.am.mkhc, Zpz_sc01963.1.g00150.1.sm.mkhc, Zpz_sc00175.1.g00340.1.sm.mk, Zpz_sc00954.1.g00220.1.sm.mkhc, Zpz_sc01588.1.g00040.1.am.mk, Zpz_sc02444.1.g00040.1.sm.mk, Zpz_sc00338.1.g00020.1.sm.mk, Zpz_sc01703.1.g00080.1.sm.mkhc, Zpz_sc00652.1.g00210.1.sm.mkhc, Zpz_sc03675.1.g00010.1.am.mk, Zpz_sc01292.1.g00130.1.sm.mk, Zpz_sc00792.1.g00050.1.am.mk, Zpz_sc03539.1.g00090.1.am.mk, Zpz_sc01287.1.g00070.1.sm.mk, Zpz_sc00003.1.g00340.1.sm.mkhc, Zpz_sc00022.1.g00110.1.sm.mk, Zpz_sc01008.1.g00020.1.am.mk,
Zpz_sc00165.1.g00580.1.am.mk, Zpz_sc00045.1.g00300.1.sm.mk, Zpz_sc00243.1.g00230.1.sm.mkhc, Zpz_sc00817.1.g00260.1.am.mk, Zpz_sc00171.1.g00660.1.sm.mk, Zpz_sc00461.1.g00320.1.sm.mkhc, Zpz_sc00072.1.g00220.1.sm.mkhc, Zpz_sc00635.1.g00050.1.am.mk, Zpz_sc01871.1.g00110.1.sm.mkhc, Zpz_sc02688.1.g00110.1.am.mk, Zpz_sc03783.1.g00070.1.sm.mk, Zpz_sc00107.1.g00100.1.sm.mkhc, Zpz_sc01032.1.g00090.1.sm.mkhc, Zpz_sc01862.1.g00040.1.sm.mk, Zpz_sc02664.1.g00060.1.am.mk, Zpz_sc00372.1.g00050.1.am.mk, Zpz_sc01411.1.g00120.1.am.mk, Zpz_sc04844.1.g00020.1.am.mk, Zpz_sc00235.1.g00130.1.am.mk, Zpz_sc02593.1.g00080.1.am.mk, Zpz_sc00016.1.g01050.1.am.mk, Zpz_sc00655.1.g00070.1.am.mk, Zpz_sc00079.1.g00160.1.sm.mkhc, Zpz_sc00115.1.g00580.1.am.mk, Zpz_sc00535.1.g00290.1.sm.mkhc,
Zpz_sc00149.1.g00360.1.am.mk, Zpz_sc00084.1.g00690.1.sm.mkhc, Zpz_sc00411.1.g00230.1.sm.mkhc, Zpz_sc02054.1.g00060.1.am.mk, Zpz_sc00891.1.g00040.1.sm.mkhc, Zpz_sc02788.1.g00050.1.sm.mkhc, Zpz_sc00856.1.g00280.1.sm.mkhc, Zpz_sc00991.1.g00120.1.sm.mk, Zpz_sc05065.1.g00010.1.sm.mk, Zpz_sc00001.1.g01740.1.sm.mkhc, Zpz_sc00639.1.g00030.1.sm.mk, Zpz_sc00499.1.g00240.1.sm.mkhc, Zpz_sc01515.1.g00010.1.sm.mkhc, Zpz_sc00414.1.g00090.1.sm.mkhc, Zpz_sc01324.1.g00130.1.sm.mk, Zpz_sc00595.1.g00150.1.sm.mkhc, Zpz_sc00172.1.g00190.1.am.mk, Zpz_sc00414.1.g00190.1.sm.mk, Zpz_sc02676.1.g00060.1.am.mkhc, Zpz_sc04437.1.g00010.1.am.mk, Zpz_sc00006.1.g00070.1.sm.mk, Zpz_sc00401.1.g00180.1.sm.mk, Zpz_sc01282.1.g00080.1.sm.mk, Zpz_sc00282.1.g00020.1.sm.mk, Zpz_sc00991.1.g00110.1.am.mk,
Zpz_sc01101.1.g00140.1.sm.mk, Zpz_sc02463.1.g00150.1.sm.mkhc, Zpz_sc00665.1.g00020.1.sm.mkhc, Zpz_sc00235.1.g00140.1.am.mk, Zpz_sc01168.1.g00210.1.sm.mkhc, Zpz_sc03994.1.g00020.1.am.mk, Zpz_sc00886.1.g00040.1.sm.mkhc, Zpz_sc00081.1.g00070.1.sm.mk, Zpz_sc00831.1.g00060.1.sm.mkhc, Zpz_sc00047.1.g00340.1.am.mkhc, Zpz_sc01220.1.g00040.1.am.mk, Zpz_sc00235.1.g00370.1.sm.mk, Zpz_sc00012.1.g00840.1.sm.mkhc, Zpz_sc01147.1.g00090.1.sm.mkhc, Zpz_sc02195.1.g00080.1.sm.mkhc, Zpz_sc01105.1.g00020.1.am.mk, Zpz_sc01941.1.g00150.1.sm.mkhc, Zpz_sc02463.1.g00090.1.am.mk, Zpz_sc02598.1.g00040.1.sm.mkhc, Zpz_sc00918.1.g00260.1.sm.mk, Zpz_sc00543.1.g00130.1.am.mk, Zpz_sc00779.1.g00170.1.sm.mkhc, Zpz_sc01882.1.g00110.1.sm.mkhc, Zpz_sc00268.1.g00270.1.sm.mkhc, Zpz_sc02496.1.g00030.1.am.mkhc,
Zpz_sc01508.1.g00020.1.es.mkhc, Zpz_sc00017.1.g00160.1.sm.mk, Zpz_sc01104.1.g00140.1.sm.mk, Zpz_sc01298.1.g00170.1.sm.mk, Zpz_sc01408.1.g00060.1.sm.mk, Zpz_sc00015.1.g00230.1.sm.mkhc, Zpz_sc00031.1.g00530.1.sm.mk, Zpz_sc00001.1.g00680.1.sm.mkhc, Zpz_sc00999.1.g00020.1.am.mk, Zpz_sc00581.1.g00080.1.am.mk, Zpz_sc03087.1.g00040.1.sm.mk, Zpz_sc01484.1.g00020.1.am.mkhc, Zpz_sc00338.1.g00010.1.sm.mk, Zpz_sc00931.1.g00210.1.am.mk, Zpz_sc00452.1.g00170.1.sm.mkhc, Zpz_sc01790.1.g00060.1.am.mk, Zpz_sc02238.1.g00050.1.am.mkhc, Zpz_sc00857.1.g00270.1.sm.mkhc, Zpz_sc00108.1.g00230.1.sm.mkhc, Zpz_sc03185.1.g00020.1.es.mkhc, Zpz_sc00001.1.g01120.1.am.mkhc, Zpz_sc01446.1.g00050.1.am.mkhc, Zpz_sc00823.1.g00090.1.am.mk, Zpz_sc00893.1.g00210.1.sm.mk, Zpz_sc00181.1.g00500.1.am.mk,
Zpz_sc00001.1.g00580.1.sm.mk, Zpz_sc00074.1.g00700.1.am.mk, Zpz_sc00322.1.g00300.1.sm.mkhc, Zpz_sc00227.1.g00300.1.am.mk, Zpz_sc00127.1.g00100.1.sm.mkhc, Zpz_sc00486.1.g00160.1.am.mk, Zpz_sc01142.1.g00140.1.am.mk, Zpz_sc00718.1.g00060.1.sm.mkhc, Zpz_sc00235.1.g00210.1.sm.mkhc, Zpz_sc00901.1.g00140.1.am.mk, Zpz_sc01142.1.g00150.1.am.mk, Zpz_sc01047.1.g00160.1.sm.mkhc, Zpz_sc04975.1.g00010.1.am.mk, Zpz_sc03644.1.g00060.1.am.mk, Zpz_sc01168.1.g00150.1.sm.mk, Zpz_sc03783.1.g00060.1.sm.mk, Zpz_sc02410.1.g00020.1.am.mk, Zpz_sc02440.1.g00100.1.am.mk, Zpz_sc04236.1.g00030.1.am.mk, Zpz_sc00322.1.g00270.1.am.mk, Zpz_sc02006.1.g00130.1.am.mk, Zpz_sc01988.1.g00050.1.sm.mkhc, Zpz_sc02463.1.g00140.1.sm.mk, Zpz_sc01681.1.g00040.1.sm.mk, Zpz_sc00257.1.g00480.1.am.mk,
Zpz_sc01952.1.g00030.1.am.mkhc, Zpz_sc00090.1.g00210.1.am.mk, Zpz_sc00648.1.g00030.1.am.mk, Zpz_sc00006.1.g00080.1.sm.mkhc, Zpz_sc00011.1.g00720.1.sm.mk, Zpz_sc00238.1.g00390.1.sm.mkhc, Zpz_sc00661.1.g00360.1.sm.mkhc, Zpz_sc00777.1.g00060.1.am.mk, Zpz_sc01399.1.g00050.1.am.mk, Zpz_sc00001.1.g02250.1.sm.mk, Zpz_sc01901.1.g00170.1.sm.mkhc, Zpz_sc02168.1.g00040.1.sm.mk, Zpz_sc01210.1.g00240.1.am.mk, Zpz_sc00261.1.g00130.1.am.mkhc, Zpz_sc03136.1.g00040.1.sm.mk, Zpz_sc01625.1.g00040.1.am.mk, Zpz_sc01346.1.g00080.1.sm.mkhc, Zpz_sc01049.1.g00010.1.sm.mk, Zpz_sc00218.1.g00030.1.am.mk, Zpz_sc00074.1.g00690.1.sm.mk, Zpz_sc04601.1.g00010.1.sm.mkhc, Zpz_sc00356.1.g00220.1.am.mk, Zpz_sc00368.1.g00010.1.am.mk, Zpz_sc00161.1.g00130.1.am.mk, Zpz_sc00072.1.g00010.1.am.mk,
Zpz_sc01105.1.g00010.1.am.mk, Zpz_sc00882.1.g00020.1.sm.mk, Zpz_sc04975.1.g00020.1.am.mk, Zpz_sc01879.1.g00210.1.sm.mk, Zpz_sc02592.1.g00020.1.am.mkhc, Zpz_sc01473.1.g00010.1.am.mk, Zpz_sc01281.1.g00140.1.am.mk, Zpz_sc02904.1.g00030.1.sm.mk, Zpz_sc00535.1.g00310.1.am.mk, Zpz_sc01521.1.g00070.1.sm.mkhc, Zpz_sc00393.1.g00300.1.am.mk, Zpz_sc03484.1.g00060.1.sm.mk, Zpz_sc00003.1.g01080.1.sm.mkhc, Zpz_sc00001.1.g01290.1.am.mk, Zpz_sc00107.1.g00210.1.sm.mkhc, Zpz_sc01335.1.g00100.1.sm.mkhc, Zpz_sc00132.1.g00600.1.am.mk, Zpz_sc00817.1.g00270.1.am.mk, Zpz_sc03104.1.g00040.1.sm.mk, Zpz_sc01248.1.g00230.1.am.mk, Zpz_sc02101.1.g00060.1.am.mk, Zpz_sc02688.1.g00120.1.am.mk, Zpz_sc00917.1.g00030.1.sm.mkhc, Zpz_sc05001.1.g00020.1.am.mk, Zpz_sc01276.1.g00040.1.sm.mkhc,
Zpz_sc00110.1.g00500.1.sm.mkhc, Zpz_sc02732.1.g00010.1.am.mk, Zpz_sc00549.1.g00140.1.am.mk, Zpz_sc00004.1.g01730.1.sm.mkhc, Zpz_sc00001.1.g02720.1.am.mk, Zpz_sc00007.1.g01740.1.am.mk, Zpz_sc00318.1.g00050.1.sm.mk, Zpz_sc00286.1.g00380.1.sm.mkhc, Zpz_sc03956.1.g00020.1.am.mk, Zpz_sc00237.1.g00720.1.sm.mk, Zpz_sc00588.1.g00360.1.am.mk, Zpz_sc00015.1.g00990.1.sm.mk, Zpz_sc02317.1.g00130.1.sm.mk, Zpz_sc01397.1.g00060.1.sm.mkhc, Zpz_sc00267.1.g00120.1.am.mk, Zpz_sc03970.1.g00040.1.am.mk, Zpz_sc01710.1.g00010.1.sm.mk, Zpz_sc01694.1.g00210.1.am.mk, Zpz_sc01240.1.g00200.1.am.mk, Zpz_sc00934.1.g00210.1.sm.mkhc, Zpz_sc02391.1.g00050.1.sm.mkhc, Zpz_sc00242.1.g00300.1.sm.mk, Zpz_sc04731.1.g00030.1.sm.mkhc, Zpz_sc00004.1.g01680.1.sm.mkhc, Zpz_sc01458.1.g00040.1.sm.mk,
Zpz_sc00027.1.g00290.1.sm.mk, Zpz_sc00095.1.g00380.1.sm.mkhc, Zpz_sc00344.1.g00290.1.sm.mkhc, Zpz_sc02750.1.g00080.1.sm.mk, Zpz_sc01588.1.g00070.1.am.mk, Zpz_sc00013.1.g00150.1.sm.mk, Zpz_sc00562.1.g00280.1.sm.mkhc, Zpz_sc01403.1.g00120.1.sm.mk, Zpz_sc01322.1.g00080.1.am.mk, Zpz_sc00466.1.g00070.1.am.mk, Zpz_sc00020.1.g01080.1.sm.mkhc, Zpz_sc00917.1.g00080.1.am.mk, Zpz_sc00136.1.g00120.1.es.mkhc, Zpz_sc00687.1.g00240.1.sm.mkhc, Zpz_sc00124.1.g00300.1.am.mk, Zpz_sc01070.1.g00120.1.sm.mk, Zpz_sc03830.1.g00040.1.sm.mkhc, Zpz_sc01074.1.g00190.1.sm.mkhc, Zpz_sc01509.1.g00020.1.es.mkhc, Zpz_sc02195.1.g00090.1.am.mk, Zpz_sc00013.1.g01130.1.sm.mkhc, Zpz_sc01926.1.g00110.1.sm.mkhc, Zpz_sc01536.1.g00220.1.am.mk, Zpz_sc01627.1.g00110.1.am.mk, Zpz_sc02434.1.g00050.1.sm.mkhc,
Zpz_sc01973.1.g00010.1.am.mk, Zpz_sc03594.1.g00030.1.am.mk, Zpz_sc02054.1.g00050.1.sm.mk, Zpz_sc00257.1.g00470.1.am.mk, Zpz_sc00687.1.g00020.1.am.mk, Zpz_sc01364.1.g00050.1.sm.mkhc, Zpz_sc00684.1.g00250.1.am.mk, Zpz_sc01627.1.g00170.1.am.mk, Zpz_sc05044.1.g00010.1.es.mkhc, Zpz_sc00020.1.g00550.1.sm.mkhc, Zpz_sc00553.1.g00300.1.sm.mkhc, Zpz_sc02506.1.g00130.1.sm.mk, Zpz_sc01871.1.g00120.1.sm.mkhc, Zpz_sc00141.1.g00240.1.am.mk
